Proline biosynthesis V (from arginine)

Organism: Quercus suber
Source: Plant Reactome R-QSU-1119318; GO: L-proline biosynthetic process (GO:0055129)

Inferred computationally, by protein orthology, from the curated rice pathway; names of forms and residue numbers follow that pathway's proteins.

Part of: Amino acid biosynthesis

Steps (the source gives no order):

Step 1. ornithine aminotransferase
Inputs: L-Orn + 2OG
Outputs: L-Glu5S + L-Glu
Compartment: cytosol
Enzyme or catalyst: gene-CFP56_58263, L-ornithine transaminase activity (EC 2.6.1.13)
Where:
  L-Orn = L-ornithinium(1+)
  2OG = 2-oxoglutarate(2-)
  L-Glu5S = L-glutamic 5-semialdehyde zwitterion
  L-Glu = L-glutamate(1-)
Follows, from another pathway: arginase (in Citrulline biosynthesis); glutamate-5-semialdehyde dehydrogenase (in Citrulline biosynthesis)

Step 2. pyrroline-5-carboxylate reductase
Inputs: 1PYR-5COOH + NAD(P)H + H+
Outputs: L-Pro + NAD(P)+
Compartment: cytosol
Enzyme or catalyst: gene-CFP56_23162, pyrroline-5-carboxylate reductase activity (EC 1.5.1.2)
Where:
  1PYR-5COOH = (S)-1-pyrroline-5-carboxylate
  NAD(P)H = any of NADH, NADPH
  L-Pro = L-proline zwitterion
  NAD(P)+ = any of NAD+, NADP+

Participating genes (2): gene-CFP56_23162, gene-CFP56_58263